A KEGG organism pathway
Organism: Acinetobacter nosocomialis (Prokaryotes > Bacteria > other Gammaproteobacteria > Acinetobacter)
Genes are placed on KEGG's reference pathway by orthology. The organism may not use every step.

[Reaction sequence 1]
Step 1: L-Serine => O-Acetyl-L-serine. L-Serine + Acetyl-CoA <=> O-Acetyl-L-serine + CoA (R00586, EC 2.3.1.30). Catalysed by serine O-acetyltransferase: RR32_10620, RR32_10880.
Step 2: O-Acetyl-L-serine + Hydrogen sulfide => L-Cysteine. O-Acetyl-L-serine + Hydrogen sulfide <=> L-Cysteine + Acetate (R00897, EC 2.5.1.47). Catalysed by cysteine synthase: RR32_17110.

[Reaction sequence 2 (genes listed for only part of it)]
Step 1: Sulfate <=> Adenylyl sulfate. ATP + Sulfate <=> Diphosphate + Adenylyl sulfate (R00529, EC 2.7.7.4). Catalysed by sulfate adenylyltransferase subunit 1: cysN (RR32_13150); sulfate adenylyltransferase subunit 2: RR32_13155.
Step 2: Adenylyl sulfate => 3'-Phosphoadenylyl sulfate. Reaction R00509. No gene is listed for this step.
Step 3: 3'-Phosphoadenylyl sulfate => Sulfite. Thioredoxin + 3'-Phosphoadenylyl sulfate <=> Thioredoxin disulfide + Sulfite + Adenosine 3',5'-bisphosphate (R02021, EC 1.8.4.8). Catalysed by phosphoadenosine phosphosulfate reductase: RR32_03520.
Step 4: Sulfite <=> Hydrogen sulfide. Hydrogen sulfide + 3 NADP+ + 3 H2O <=> Sulfite + 3 NADPH + 3 H+ (R00858, EC 1.8.1.2). Catalysed by sulfite reductase (NADPH) flavoprotein alpha-component: RR32_03395; sulfite reductase (NADPH) hemoprotein beta-component: RR32_03145.

[Reaction sequence 3 (genes listed for only part of it)]
Step 1: S,S-Dimethyl-beta-propiothetin => 3-(Methylthio)propanoate. Reaction R10333. No gene is listed for this step.
Step 2: 3-(Methylthio)propanoate => 3-(Methylthio)propanoyl-CoA. ATP + 3-(Methylthio)propanoate + CoA <=> AMP + Diphosphate + 3-(Methylthio)propanoyl-CoA (R10820, EC 6.2.1.44). Catalysed by 3-(methylthio)propionyl---CoA ligase: RR32_15110.
Step 3: 3-(Methylthio)propanoyl-CoA => 3-(Methylthio)acryloyl-CoA. 3-(Methylthio)propanoyl-CoA + Acceptor <=> 3-(Methylthio)acryloyl-CoA + Reduced acceptor (R11130, EC 1.3.99.41). Catalysed by 3-(methylsulfanyl)propanoyl-CoA dehydrogenase: RR32_02025, RR32_02950, RR32_02955.
Step 4: 3-(Methylthio)acryloyl-CoA => Methanethiol + Acetaldehyde. Reaction R10936. No gene is listed for this step.

[Further reactions]
* 3'-Phosphoadenylyl sulfate => Adenylyl sulfate. 3'-Phosphoadenylyl sulfate + H2O <=> Adenylyl sulfate + Orthophosphate (R00508, EC 3.1.3.7). Catalysed by 3'(2'), 5'-bisphosphate nucleotidase: RR32_09910.
* O-Succinyl-L-homoserine + Hydrogen sulfide => Succinate + L-Homocysteine. O-Succinyl-L-homoserine + Hydrogen sulfide <=> L-Homocysteine + Succinate (R01288, EC 2.5.1.-). Catalysed by O-succinylhomoserine sulfhydrylase: RR32_09600.
* Hydrogen sulfide => Polysulfide. n Hydrogen sulfide + n Quinone <=> Polysulfide + n Hydroquinone (R10152, EC 1.8.5.4). Catalysed by sulfide:quinone oxidoreductase: RR32_09460.
* Thiosulfate => Sulfite. Thiosulfate + Cyanide ion <=> Sulfite + Thiocyanate (R01931, EC 2.8.1.1). Catalysed by thiosulfate/3-mercaptopyruvate sulfurtransferase: RR32_00500.
* L-Homoserine => O-Succinyl-L-homoserine. Succinyl-CoA + L-Homoserine <=> CoA + O-Succinyl-L-homoserine (R01777, EC 2.3.1.46). Catalysed by homoserine O-acetyltransferase/O-succinyltransferase: RR32_15680.
* Taurine => Sulfite. Taurine + 2-Oxoglutarate + Oxygen <=> Sulfite + Aminoacetaldehyde + Succinate + CO2 (R05320, EC 1.14.11.17). Catalysed by taurine dioxygenase: RR32_10705.
* Alkanesulfonate => Sulfite. Alkanesulfonate + Reduced FMN + Oxygen <=> Aldehyde + FMN + Sulfite + H2O (R07210, EC 1.14.14.5). Catalysed by FMN reductase: RR32_00900; alkanesulfonate monooxygenase: RR32_09005, RR32_17905.
* Dimethyl sulfone => Methanesulfonic acid. Dimethyl sulfone + 2 Reduced FMN + 2 Oxygen <=> Methanesulfonic acid + Formaldehyde + 2 FMN + 2 H2O (R10203, EC 1.14.14.35). Catalysed by dimethylsulfone monooxygenase: RR32_00895.
* Methanesulfonic acid => Sulfite. Methanesulfonic acid + Reduced FMN + Oxygen <=> FMN + Sulfite + H2O + Formaldehyde (R10206, EC 1.14.14.34, 1.14.14.5). Catalysed by FMN reductase: RR32_00900; alkanesulfonate monooxygenase: RR32_09005, RR32_17905.

[Other genes on the map]
* RR32_04970: ABC transporter permease [K02048]
* RR32_01555: ABC transporter permease [K23163]
* RR32_04960: sulfate transporter [K02046]
* cysW (RR32_04955): sulfate/thiosulfate transporter permease subunit [K02047]
* RR32_04950: sulfate ABC transporter ATP-binding protein [K02045; EC 7.3.2.3]
* tauA (RR32_10720): taurine ABC transporter substrate-binding protein [K15551]
* RR32_10710: taurine transporter subunit [K15552]
* tauB (RR32_10715): taurine transporter ATP-binding subunit [K10831; EC 7.6.2.7]
* RR32_07080: sulfonate ABC transporter substrate-binding protein [K15553]
* RR32_09415: nitrate ABC transporter substrate-binding protein [K15553]
* RR32_17895: ABC transporter substrate-binding protein [K15553]
* RR32_17900: sulfonate ABC transporter substrate-binding protein [K15553]
* RR32_07075: ABC transporter permease [K15554]
* RR32_09410: ABC transporter permease [K15554]
* RR32_17910: ABC transporter permease [K15554]
* RR32_09405: sulfonate ABC transporter ATP-binding protein [K15555; EC 7.6.2.14]
* ssuB (RR32_17915): aliphatic sulfonates transport ATP-binding subunit [K15555; EC 7.6.2.14]

Name of this pathway: Sulfur metabolism - Acinetobacter nosocomialis
KEGG pathway ano00920
Class: Metabolism > Energy metabolism

[Modules complete in this genome]
* Cysteine biosynthesis, serine => cysteine (M00021)
